DNA damage response > homologous recombination repair (HR) > Smc5-Smc6 complex > NSE5-NSE6 subcomplex
Cucumis sativus, MapMan bin assignment (MapMan store resource 536)

Identifier: 14.3.4.3
Parent bin: DNA damage response > homologous recombination repair (HR) > Smc5-Smc6 complex
Child terms with annotated genes: DNA damage response > homologous recombination repair (HR) > Smc5-Smc6 complex > NSE5-NSE6 subcomplex > component NSE5 (1); DNA damage response > homologous recombination repair (HR) > Smc5-Smc6 complex > NSE5-NSE6 subcomplex > component NSE6/SNI1 (1)

DNA damage response > homologous recombination repair (HR) > Smc5-Smc6 complex > NSE5-NSE6 subcomplex > component NSE5 (1):
csav3_1g013150

DNA damage response > homologous recombination repair (HR) > Smc5-Smc6 complex > NSE5-NSE6 subcomplex > component NSE6/SNI1 (1):
csav3_1g012630
